Organism: Erigeron canadensis
Source: MapMan bin assignment (PLAZA 5.0)

Genes assigned to this bin (1):
- ECA234G3252

MapMan bin: Coenzyme metabolism > tetrapyrrol biosynthesis > siroheme biosynthesis > uroporphyrinogen III methyltransferase
Identifier: 7.12.3.1
Parent bin: Coenzyme metabolism > tetrapyrrol biosynthesis > siroheme biosynthesis
